Organism: Aliiroseovarius pelagivivens. Proteins placed by automatic annotation (unreviewed entries).

Sub-pathway: UDP-N-acetyl-alpha-D-glucosamine from N-acetyl-alpha-D-glucosamine 1-phosphate
Step 1 of 1: UDP-N-acetylglucosamine diphosphorylase (EC 2.7.7.23); glucosamine-1-phosphate N-acetyltransferase (EC 2.3.1.157). Genes: glmU (ALP8811_00927, A0A2R8AIQ7)
  N-acetyl-alpha-D-glucosamine 1-phosphate + UTP + H(+) = UDP-N-acetyl-alpha-D-glucosamine + diphosphate [RHEA:13509]
  alpha-D-glucosamine 1-phosphate + acetyl-CoA = N-acetyl-alpha-D-glucosamine 1-phosphate + CoA + H(+) [RHEA:13725]

Pathway: UDP-N-acetyl-alpha-D-glucosamine biosynthesis (nucleotide-sugar biosynthesis) in Aliiroseovarius pelagivivens.
